# Streptomyces sp. HUAS TT7

Carbohydrate-active enzymes of this genome, by CAZy family (locus or protein name [GenBank protein]).
Taxonomy ID: 3447507
Lineage: cellular organisms; Bacteria; Bacillati; Actinomycetota; Actinomycetes; Kitasatosporales; Streptomycetaceae; Streptomyces; unclassified Streptomyces
Glycoside Hydrolases (GH) in 121 proteins; GlycosylTransferases (GT) in 76 proteins; Polysaccharide Lyases (PL) in 7 proteins; Carbohydrate Esterases (CE) in 12 proteins; Auxiliary Activitys (AA) in 4 proteins; Carbohydrate-Binding Modules (CBM) in 54 proteins

GH1 (2): ACSHXC_24825 [XYC19886.1]; ACSHXC_21650 [XYC19315.1]
GH2 (1): ACSHXC_04455 [XYC16211.1]
GH3 (4): ACSHXC_13145 [XYC17780.1]; ACSHXC_32765 [XYC21325.1]; ACSHXC_24985 [XYC19916.1]; ACSHXC_26795 [XYC20239.1]
GH4 (3): ACSHXC_33585 [XYC21478.1]; ACSHXC_25315 [XYC19974.1]; ACSHXC_21395 [XYC19271.1]
GH5 (3): ACSHXC_14610 [XYC18051.1]; ACSHXC_12110 [XYC17589.1]; ACSHXC_34640 [XYC21672.1]
GH6 (3): ACSHXC_12320 [XYC17630.1]; ACSHXC_06970 [XYC16660.1]; ACSHXC_24640 [XYC19853.1]
GH8 (1): ACSHXC_06775 [XYC16623.1]
GH13 (8): ACSHXC_09295 (TreY) [XYC17078.1]; ACSHXC_12090 (TreS) [XYC17585.1]; ACSHXC_04695 [XYC16257.1]; ACSHXC_12085 [XYC17584.1]; ACSHXC_27745 [XYC20408.1]; ACSHXC_20425 [XYC19089.1]; ACSHXC_27765 [XYC20412.1]; ACSHXC_27790 [XYC20417.1]
GH13+CBM41+CBM41+CBM48+GH13 (1): ACSHXC_27795 (PulA) [XYC20418.1]
GH15 (3): ACSHXC_06225 [XYC16525.1]; ACSHXC_30185 [XYC20864.1]; ACSHXC_29840 [XYC20805.1]
GH16+CBM6 (1): ACSHXC_23365 [XYC19631.1]
GH18 (7): ACSHXC_33315 [XYC21428.1]; ACSHXC_03055 [XYC15951.1]; ACSHXC_41760 [XYC23408.1]; ACSHXC_32200 [XYC21226.1]; ACSHXC_06780 [XYC16624.1]; ACSHXC_16555 [XYC18404.1]; ACSHXC_37260 [XYC22126.1]
GH18+CBM16 (1): ACSHXC_03140 [XYC15968.1]
GH18+CBM5 (3): ACSHXC_24725 [XYC19867.1]; ACSHXC_34335 [XYC21612.1]; ACSHXC_32105 [XYC23080.1]
GH20 (3): ACSHXC_15115 [XYC18140.1]; ACSHXC_24175 [XYC22986.1]; ACSHXC_24895 [XYC19898.1]
GH23 (2): ACSHXC_43200 [XYC23624.1]; ACSHXC_18315 [XYC18720.1]
GH25 (3): ACSHXC_36665 [XYC22021.1]; ACSHXC_12850 [XYC17727.1]; ACSHXC_29760 [XYC20789.1]
GH26 (3): ACSHXC_23485 [XYC19651.1]; ACSHXC_14240 [XYC17983.1]; ACSHXC_00315 [XYC15481.1]
GH27+CBM13 (1): ACSHXC_34385 [XYC21621.1]
GH27+CBM51+CBM51 (1): ACSHXC_33895 [XYC21535.1]
GH28 (1): ACSHXC_06795 [XYC16627.1]
GH29 (1): ACSHXC_03345 [XYC16006.1]
GH29+CBM32 (1): ACSHXC_06790 [XYC16626.1]
GH31 (2): ACSHXC_32410 [XYC21263.1]; ACSHXC_03610 [XYC22754.1]
GH31+CBM51 (1): ACSHXC_30900 [XYC20997.1]
GH35 (1): ACSHXC_29010 [XYC20652.1]
GH35+CBM51 (1): ACSHXC_09500 [XYC17114.1]
GH36 (1): ACSHXC_03980 [XYC16124.1]
GH38 (2): ACSHXC_09025 [XYC17030.1]; ACSHXC_12105 [XYC17588.1]
GH39 (1): ACSHXC_30510 [XYC20922.1]
GH46 (1): ACSHXC_08205 [XYC16874.1]
GH51 (1): ACSHXC_02100 [XYC15780.1]
GH65 (1): ACSHXC_35655 [XYC21850.1]
GH65+CBM32 (1): ACSHXC_02920 [XYC15927.1]
GH75 (1): ACSHXC_07545 [XYC16759.1]
GH77 (1): ACSHXC_25360 (MalQ) [XYC19983.1]
GH84+CBM32 (1): ACSHXC_25350 [XYC19981.1]
GH89 (1): ACSHXC_15165 [XYC18149.1]
GH92 (1): ACSHXC_03375 [XYC16012.1]
GH92+CBM32+CBM32 (1): ACSHXC_36360 [XYC21971.1]
GH101 (1): ACSHXC_29005 [XYC20651.1]
GH105 (1): ACSHXC_06805 [XYC16629.1]
GH109 (1): ACSHXC_33195 [XYC21404.1]
GH114 (2): ACSHXC_02775 [XYC15900.1]; ACSHXC_28060 [XYC20467.1]
GH135 (2): ACSHXC_28055 [XYC20466.1]; ACSHXC_02770 [XYC22749.1]
GH136 (1): ACSHXC_26705 [XYC20223.1]
GH141 (1): ACSHXC_09225 [XYC17065.1]
GH154 (1): ACSHXC_15595 [XYC18228.1]
GH171 (1): ACSHXC_30675 [XYC20954.1]
GH176 (1): ACSHXC_10190 [XYC17242.1]
GH178 (1): ACSHXC_27265 [XYC20324.1]
GH183 (1): ACSHXC_00980 [XYC15593.1]
GH184 (2): ACSHXC_13755 [XYC22853.1]; ACSHXC_37125 [XYC22103.1]
GHnc (11): ACSHXC_21825 [XYC19344.1]; ACSHXC_27180 [XYC20309.1]; ACSHXC_30015 [XYC20837.1]; ACSHXC_29130 (fragment) [XYC20673.1]; ACSHXC_14225 [XYC17980.1]; ACSHXC_13950 (fragment) [XYC22855.1]; ACSHXC_21925 (fragment) [XYC19363.1]; ACSHXC_13525 [XYC17849.1]; ACSHXC_40285 [XYC22671.1]; ACSHXC_39945 [XYC22610.1]; ACSHXC_04335 [XYC22760.1]
GHnc+CBM50 (4): ACSHXC_23310 [XYC19621.1]; ACSHXC_03395 [XYC16016.1]; ACSHXC_30300 [XYC20884.1]; ACSHXC_23305 [XYC19620.1]
GT1 (11): ACSHXC_26010 [XYC20097.1]; ACSHXC_37095 (fragment) [XYC23151.1]; ACSHXC_04945 [XYC16305.1]; ACSHXC_25980 [XYC20091.1]; ACSHXC_25975 [XYC20090.1]; ACSHXC_25990 [XYC20093.1]; ACSHXC_25965 [XYC20088.1]; ACSHXC_26005 [XYC20096.1]; ACSHXC_05225 [XYC22768.1]; ACSHXC_00805 [XYC15561.1]; ACSHXC_08505 [XYC16932.1]
GT2 (20): ACSHXC_14230 [XYC17981.1]; ACSHXC_30525 [XYC20924.1]; ACSHXC_18940 [XYC18814.1]; ACSHXC_21135 [XYC19224.1]; ACSHXC_25680 [XYC20040.1]; ACSHXC_32235 [XYC21233.1]; ACSHXC_06905 [XYC22785.1]; ACSHXC_33740 [XYC21506.1]; ACSHXC_39160 [XYC22467.1]; ACSHXC_23465 [XYC22976.1]; ACSHXC_25700 [XYC20044.1]; ACSHXC_07890 [XYC16816.1]; ACSHXC_15055 [XYC18129.1]; ACSHXC_04135 [XYC16152.1]; ACSHXC_23665 [XYC19684.1]; ACSHXC_19730 [XYC18958.1]; ACSHXC_30530 [XYC20925.1]; ACSHXC_25705 [XYC23004.1]; ACSHXC_23940 [XYC19734.1]; ACSHXC_12330 [XYC22838.1]
GT4 (20): ACSHXC_32290 [XYC21244.1]; ACSHXC_27255 [XYC20322.1]; ACSHXC_31710 [XYC21133.1]; ACSHXC_39235 [XYC22481.1]; ACSHXC_39195 [XYC22473.1]; ACSHXC_08480 [XYC16927.1]; ACSHXC_13540 [XYC17852.1]; ACSHXC_21840 [XYC19347.1]; ACSHXC_32295 [XYC21245.1]; ACSHXC_18065 (MshA) [XYC22913.1]; ACSHXC_20415 (GlgA) [XYC19087.1]; ACSHXC_40740 [XYC23231.1]; ACSHXC_25695 [XYC20043.1]; ACSHXC_04670 (GlgA) [XYC16252.1]; ACSHXC_21865 [XYC19352.1]; ACSHXC_30305 [XYC20885.1]; ACSHXC_30175 (fragment) [XYC20862.1]; ACSHXC_28045 (PelF) [XYC20464.1]; ACSHXC_02745 (PelF) [XYC15895.1]; ACSHXC_28275 [XYC20510.1]
GT20 (2): ACSHXC_17840 [XYC18636.1]; ACSHXC_01095 [XYC15614.1]
GT28 (2): ACSHXC_12290 [XYC17624.1]; ACSHXC_28535 (MurG) [XYC20560.1]
GT35 (1): ACSHXC_12080 (GlgP) [XYC17583.1]
GT39 (1): ACSHXC_23010 [XYC19564.1]
GT51 (6): ACSHXC_21330 [XYC19260.1]; ACSHXC_14360 [XYC18006.1]; ACSHXC_24455 [XYC19825.1]; ACSHXC_03760 [XYC16083.1]; ACSHXC_41855 [XYC23427.1]; ACSHXC_19495 [XYC18915.1]
GT81 (1): ACSHXC_17835 [XYC18635.1]
GT87 (1): ACSHXC_27130 (fragment) [XYC23023.1]
GT119 (6): ACSHXC_05660 [XYC16427.1]; ACSHXC_35040 [XYC23123.1]; ACSHXC_12770 [XYC17713.1]; ACSHXC_19835 [XYC18978.1]; ACSHXC_25630 (RodA) [XYC20032.1]; ACSHXC_28530 (FtsW) [XYC20559.1]
GTnc (4): ACSHXC_14880 [XYC18098.1]; ACSHXC_40380 [XYC23173.1]; ACSHXC_23725 [XYC19696.1]; ACSHXC_04060 [XYC16139.1]
PL7 (1): ACSHXC_36820 [XYC22049.1]
PL8 (3): ACSHXC_32835 [XYC21337.1]; ACSHXC_11520 [XYC17478.1]; ACSHXC_08550 [XYC16941.1]
PL12 (1): ACSHXC_39210 [XYC22476.1]
PL14 (1): ACSHXC_08555 [XYC16942.1]
PL38 (1): ACSHXC_32090 [XYC21208.1]
CE1 (1): ACSHXC_35995 [XYC21906.1]
CE4 (6): ACSHXC_03920 [XYC16112.1]; ACSHXC_08945 [XYC17014.1]; ACSHXC_03265 [XYC15992.1]; ACSHXC_41710 [XYC23400.1]; ACSHXC_09410 [XYC17097.1]; ACSHXC_01160 [XYC15624.1]
CE4+GT2 (1): ACSHXC_24035 [XYC22982.1]
CE9 (1): ACSHXC_17865 (NagA) [XYC18640.1]
CE14 (3): ACSHXC_14670 (McA) [XYC18061.1]; ACSHXC_38510 [XYC22350.1]; ACSHXC_13830 (MshB) [XYC17906.1]
AA10 (4): ACSHXC_30480 [XYC20917.1]; ACSHXC_41750 [XYC23407.1]; ACSHXC_20630 [XYC19130.1]; ACSHXC_24660 [XYC19855.1]
CBM2 (1): ACSHXC_41745 [XYC23406.1]
CBM2+GH18 (2): ACSHXC_24810 [XYC19883.1]; ACSHXC_12500 [XYC17665.1]
CBM5 (1): ACSHXC_01465 [XYC15674.1]
CBM12 (1): ACSHXC_41985 [XYC23451.1]
CBM13 (9): ACSHXC_16630 [XYC18418.1]; ACSHXC_02785 [XYC15902.1]; ACSHXC_07990 [XYC16834.1]; ACSHXC_38855 [XYC22409.1]; ACSHXC_40795 [XYC23241.1]; ACSHXC_06845 [XYC16637.1]; ACSHXC_14340 [XYC18002.1]; ACSHXC_01920 [XYC15748.1]; ACSHXC_38245 (fragment) [XYC22298.1]
CBM13+GH55 (1): ACSHXC_34425 [XYC21629.1]
CBM16+GH18 (1): ACSHXC_14565 [XYC18044.1]
CBM32 (2): ACSHXC_03475 [XYC16031.1]; ACSHXC_01025 [XYC15602.1]
CBM35 (2): ACSHXC_06770 [XYC16622.1]; ACSHXC_17875 [XYC18642.1]
CBM48+GH13 (8): ACSHXC_12010 (GlgX) [XYC17571.1]; ACSHXC_04635 (GlgX) [XYC16245.1]; ACSHXC_12100 (GlgB) [XYC17587.1]; ACSHXC_09325 (TreZ) [XYC17083.1]; ACSHXC_09285 (GlgX) [XYC17076.1]; ACSHXC_20420 (GlgB) [XYC19088.1]; ACSHXC_20450 (GlgX) [XYC19094.1]; ACSHXC_04685 (GlgB) [XYC16255.1]
CBM50 (2): ACSHXC_40190 [XYC22653.1]; ACSHXC_41925 [XYC23439.1]
CBM50+GHnc (1): ACSHXC_36565 [XYC22005.1]
CBM92 (1): ACSHXC_05130 [XYC16337.1]
CBMnc (2): ACSHXC_37475 (fragment) [XYC22165.1]; ACSHXC_18405 [XYC18733.1]
CBMnc+GH92 (1): ACSHXC_09565 [XYC17125.1]